A KEGG organism pathway
Organism: Leifsonia shinshuensis (Prokaryotes > Bacteria > Actinomycetota > Leifsonia)
Derived from the reference map by orthology, which does not show that the pathway is active here.
Only part of this genome's gene assignments is listed here.

[Genes]
  F1C12_08325: exodeoxyribonuclease III [K01142; EC 3.1.11.2]
  xth (F1C12_16360): exodeoxyribonuclease III [K01142; EC 3.1.11.2]
  F1C12_06420: DNA-3-methyladenine glycosylase I [K01246; EC 3.2.2.20]
  ligA (F1C12_04480): NAD-dependent DNA ligase LigA [K01972; EC 6.5.1.2]
  polA (F1C12_02555): DNA polymerase I [K02335; EC 2.7.7.7]
  F1C12_03460: bifunctional 3'-5' exonuclease/DNA polymerase [K02335; EC 2.7.7.7]
  F1C12_06360: A/G-specific adenine glycosylase [K03575; EC 3.2.2.31]
  F1C12_07635: uracil-DNA glycosylase [K03648; EC 3.2.2.27]
  F1C12_07485: DNA-3-methyladenine glycosylase [K03652; EC 3.2.2.21]
  F1C12_04165: Fpg/Nei family DNA glycosylase [K05522; EC 3.2.2.-, 4.2.99.18]
  F1C12_19160: Fpg/Nei family DNA glycosylase [K05522; EC 3.2.2.-, 4.2.99.18]
  mutM (F1C12_04790): bifunctional DNA-formamidopyrimidine glycosylase/DNA-(apurinic or apyrimidinic site) lyase [K10563; EC 3.2.2.23, 4.2.99.18]
  F1C12_14440: Fpg/Nei family DNA glycosylase [K10563; EC 3.2.2.23, 4.2.99.18]
  F1C12_15415: ATP-dependent DNA ligase [K10747; EC 6.5.1.1, 6.5.1.6, 6.5.1.7]
  F1C12_06030: DNA-3-methyladenine glycosylase 2 family protein [K13529; EC 3.2.2.21]
  F1C12_16595: hypothetical protein [K21929; EC 3.2.2.27]

The pathway described above: Base excision repair - Leifsonia shinshuensis
KEGG pathway lse03410
Class: Genetic Information Processing > Replication and repair
